FMN biosynthesis in Phenylobacterium hankyongense

Class: Cofactor biosynthesis. Proteins placed by automatic annotation (unreviewed entries).

Sub-pathway: FMN from riboflavin (ATP route)
Step 1 of 1: riboflavin kinase (EC 2.7.1.26); FAD synthase (EC 2.7.7.2). Genes: DJ021_04865 (A0A328AX02)
  riboflavin + ATP = FMN + ADP + H(+) [RHEA:14357]
  FMN + ATP + H(+) = FAD + diphosphate [RHEA:17237]
